Chorismate biosynthesis in Amphibacillus xylanus NBRC 15112

Class: Metabolic intermediate biosynthesis. Proteins placed by automatic annotation (unreviewed entries).

Sub-pathway: chorismate from D-erythrose 4-phosphate and phosphoenolpyruvate
Step 2 of 7: 3-dehydroquinate synthase (EC 4.2.3.4). Genes: aroB (AXY_12440, K0J427)
  7-phospho-2-dehydro-3-deoxy-D-arabino-heptonate = 3-dehydroquinate + phosphate [RHEA:21968]
Step 3 of 7: 3-dehydroquinate dehydratase (EC 4.2.1.10). Genes: aroD (AXY_18170, K0IZL8)
  3-dehydroquinate = 3-dehydroshikimate + H2O [RHEA:21096]
Step 4 of 7: shikimate dehydrogenase (NADP(+)) (EC 1.1.1.25). Genes: aroD (AXY_10820, K0IXT6)
  shikimate + NADP(+) = 3-dehydroshikimate + NADPH + H(+) [RHEA:17737]
Step 5 of 7: shikimate kinase (EC 2.7.1.71). Genes: aroK (AXY_11520, K0IXZ0)
  shikimate + ATP = 3-phosphoshikimate + ADP + H(+) [RHEA:13121]
Step 6 of 7: 3-phosphoshikimate 1-carboxyvinyltransferase (EC 2.5.1.19). Genes: aroE (AXY_12480, K0IY02)
  3-phosphoshikimate + phosphoenolpyruvate = 5-O-(1-carboxyvinyl)-3-phosphoshikimate + phosphate [RHEA:21256]
Step 7 of 7: chorismate synthase (EC 4.2.3.5). Genes: aroF (AXY_12430, K0IXZ8)
  5-O-(1-carboxyvinyl)-3-phosphoshikimate = chorismate + phosphate [RHEA:21020]
